Nucleotide excision repair - Campylobacter hominis
KEGG pathway cha03420
Organism: Campylobacter hominis (Prokaryotes > Bacteria > Campylobacterota > Campylobacter)
The steps and any description are KEGG's general ones. This genome's genes are matched to them by orthology.
Class: Genetic Information Processing > Replication and repair

## Genes
- mfd (CHAB381_0469): transcription-repair coupling factor [K03723; EC 5.6.2.4]
- uvrA (CHAB381_0072): excinuclease ABC, A subunit [K03701]
- uvrB (CHAB381_1707): excinuclease ABC, B subunit [K03702]
- uvrC (CHAB381_0641): excinuclease ABC, C subunit [K03703]
- CHAB381_0990: UvrD/REP helicase [K03657; EC 5.6.2.4]
- CHAB381_1108: ATP-dependent DNA helicase PcrA [K03657; EC 5.6.2.4]
- ligA (CHAB381_1017): DNA ligase, NAD-dependent [K01972; EC 6.5.1.2]
